S-adenosyl-L-methionine biosynthesis in Pedobacter hartonius

Class: Amino-acid biosynthesis. Proteins placed by automatic annotation (unreviewed entries).

Sub-pathway: S-adenosyl-L-methionine from L-methionine
Step 1 of 1: methionine adenosyltransferase (EC 2.5.1.6). Genes: metK (SAMN05443550_108215, A0A1H4FY45)
  L-methionine + ATP + H2O = S-adenosyl-L-methionine + phosphate + diphosphate [RHEA:21080]
